Organism: Caldicellulosiruptor hydrothermalis 108. Proteins placed by automatic annotation (unreviewed entries).

Sub-pathway: UMP from uracil
Step 1 of 1: uracil phosphoribosyltransferase (EC 2.4.2.9). Genes: upp (Calhy_2023, E4QEB4)
  UMP + diphosphate = 5-phospho-alpha-D-ribose 1-diphosphate + uracil [RHEA:13017]

Pathway: UMP biosynthesis via salvage pathway (pyrimidine metabolism) in Caldicellulosiruptor hydrothermalis 108.
